Pathway: Porphyrin metabolism - Komagataeibacter oboediens
KEGG pathway koi00860
Organism: Komagataeibacter oboediens (Prokaryotes > Bacteria > Alphaproteobacteria > Komagataeibacter)
The steps and any description are KEGG's general ones. This genome's genes are matched to them by orthology.
Class: Metabolism > Metabolism of cofactors and vitamins

Cobalamin biosynthesis, cobyrinate a,c-diamide => cobalamin (module M00122, complete in this genome)
1) Cob(II)yrinate a,c diamide => Adenosyl cobyrinate a,c diamide. 2 ATP + 2 Cob(II)yrinate a,c diamide + [Reduced NADPH---hemoprotein reductase] <=> 2 Triphosphate + 2 Adenosyl cobyrinate a,c diamide + [Oxidized NADPH---hemoprotein reductase] (R12184, EC 2.5.1.17). Catalysed by cob(I)alamin adenosyltransferase: LV478_17335; cob(I)alamin adenosyltransferase: cobO (LV478_18300).
2) Adenosyl cobyrinate a,c diamide => Adenosyl cobyrinate hexaamide. Adenosyl cobyrinate a,c diamide + 4 L-Glutamine + 4 ATP + 4 H2O <=> Adenosyl cobyrinate hexaamide + 4 L-Glutamate + 4 Orthophosphate + 4 ADP (R05225, EC 6.3.5.10). Catalysed by adenosylcobyric acid synthase: LV478_18295.
3) Adenosyl cobyrinate hexaamide => Adenosyl cobinamide. ATP + Adenosyl cobyrinate hexaamide + (R)-1-Aminopropan-2-ol <=> ADP + Orthophosphate + Adenosyl cobinamide (R07302, EC 6.3.1.10). Catalysed by adenosylcobinamide-phosphate synthase: cbiB (LV478_18290).
4) Adenosyl cobinamide => Adenosyl cobinamide phosphate. Adenosyl cobinamide + ATP <=> Adenosyl cobinamide phosphate + ADP (R05221, EC 2.7.1.156). Catalysed by adenosylcobinamide kinase / adenosylcobinamide-phosphate guanylyltransferase: cobU (LV478_18305). Alternatively: Adenosyl cobinamide + GTP <=> Adenosyl cobinamide phosphate + GDP (R06558, EC 2.7.1.156). Catalysed by adenosylcobinamide kinase / adenosylcobinamide-phosphate guanylyltransferase: cobU.
* Alternative to steps 3-4: Adenosyl cobyrinate hexaamide => Adenosyl cobinamide phosphate. Adenosyl cobyrinate hexaamide + D-1-Aminopropan-2-ol O-phosphate + ATP <=> Adenosyl cobinamide phosphate + ADP + Orthophosphate (R06529, EC 6.3.1.10). Catalysed by adenosylcobinamide-phosphate synthase: cbiB.
5) Adenosyl cobinamide phosphate => Adenosine-GDP-cobinamide. Adenosyl cobinamide phosphate + GTP <=> Adenosine-GDP-cobinamide + Diphosphate (R05222, EC 2.7.7.62). Catalysed by adenosylcobinamide kinase / adenosylcobinamide-phosphate guanylyltransferase: cobU.
6) New starting compound: Dimethylbenzimidazole => N1-(5-Phospho-alpha-D-ribosyl)-5,6-dimethylbenzimidazole. Nicotinate D-ribonucleotide + Dimethylbenzimidazole <=> Nicotinate + N1-(5-Phospho-alpha-D-ribosyl)-5,6-dimethylbenzimidazole + H+ (R04148, EC 2.4.2.21). Catalysed by nicotinate-nucleotide--dimethylbenzimidazole phosphoribosyltransferase: cobT (LV478_18310).
7) N1-(5-Phospho-alpha-D-ribosyl)-5,6-dimethylbenzimidazole => alpha-Ribazole. N1-(5-Phospho-alpha-D-ribosyl)-5,6-dimethylbenzimidazole + H2O <=> alpha-Ribazole + Orthophosphate (R04594, EC 3.1.3.73). Catalysed by alpha-ribazole phosphatase: LV478_18320, LV478_05890.
8) Adenosine-GDP-cobinamide + alpha-Ribazole => Cobamide coenzyme. Cobamide coenzyme + GMP <=> Adenosine-GDP-cobinamide + alpha-Ribazole (R05223, EC 2.7.8.26). Catalysed by adenosylcobinamide-GDP ribazoletransferase: cobS (LV478_18315).

Cobalamin biosynthesis, anaerobic, uroporphyrinogen III => sirohydrochlorin => cobyrinate a,c-diamide (module M00924, partly present)
1) Uroporphyrinogen III => Precorrin 2. 2 S-Adenosyl-L-methionine + Uroporphyrinogen III <=> 2 S-Adenosyl-L-homocysteine + Precorrin 2 (R03194, EC 2.1.1.107). Catalysed by uroporphyrin-III C-methyltransferase / precorrin-2 dehydrogenase / sirohydrochlorin ferrochelatase: cysG (LV478_04565).
2) Precorrin 2 => Sirohydrochlorin. Precorrin 2 + NAD+ <=> Sirohydrochlorin + NADH + H+ (R03947, EC 1.3.1.76). Catalysed by uroporphyrin-III C-methyltransferase / precorrin-2 dehydrogenase / sirohydrochlorin ferrochelatase: cysG.
3) Sirohydrochlorin => Cobalt-sirohydrochlorin. Reaction R05807. No gene is listed for this step.
4) Cobalt-sirohydrochlorin => Cobalt-factor III. Cobalt-sirohydrochlorin + S-Adenosyl-L-methionine <=> Cobalt-factor III + S-Adenosyl-L-homocysteine (R05808, EC 2.1.1.151). Catalysed by precorrin-2/cobalt-factor-2 C20-methyltransferase: LV478_06430.
5) Cobalt-factor III => Cobalt-precorrin 4. S-Adenosyl-L-methionine + Cobalt-factor III + Reduced acceptor <=> S-Adenosyl-L-homocysteine + Cobalt-precorrin 4 + Acceptor (R11580, EC 2.1.1.272). Catalysed by precorrin-3B C17-methyltransferase / cobalt-factor III methyltransferase: cobJ (LV478_06425).
6) Cobalt-precorrin 4 => Cobalt-precorrin 5A. Cobalt-precorrin 4 + S-Adenosyl-L-methionine <=> Cobalt-precorrin 5A + S-Adenosyl-L-homocysteine (R05810, EC 2.1.1.271). Catalysed by precorrin-4/cobalt-precorrin-4 C11-methyltransferase: cobM (LV478_06405).
7) Cobalt-precorrin 5A => Cobalt-precorrin 5B. Cobalt-precorrin 5A + H2O <=> Cobalt-precorrin 5B + Acetaldehyde (R07772, EC 3.7.1.12). Catalysed by cobalt-precorrin 5A hydrolase: LV478_06410.
8) Cobalt-precorrin 5B => Cobalt-precorrin 6. Cobalt-precorrin 5B + S-Adenosyl-L-methionine <=> Cobalt-precorrin 6 + S-Adenosyl-L-homocysteine (R07773, EC 2.1.1.195). Catalysed by cobalt-precorrin-5B (C1)-methyltransferase: LV478_06400.
9) Cobalt-precorrin 6 => Cobalt-dihydro-precorrin 6. Cobalt-precorrin 6 + NADH + H+ <=> Cobalt-dihydro-precorrin 6 + NAD+ (R05812, EC 1.3.1.106). Catalysed by precorrin-6A/cobalt-precorrin-6A reductase: LV478_06420.
10) Cobalt-dihydro-precorrin 6 => Cobalt-precorrin 7. Cobalt-dihydro-precorrin 6 + S-Adenosyl-L-methionine <=> Cobalt-precorrin 7 + S-Adenosyl-L-homocysteine + CO2 (R07774, EC 2.1.1.196). Catalysed by precorrin-6B C5,15-methyltransferase / cobalt-precorrin-6B C5,C15-methyltransferase: cbiE (LV478_06415).
11) Cobalt-precorrin 7 => Cobalt-precorrin 8. Cobalt-precorrin 7 + S-Adenosyl-L-methionine <=> Cobalt-precorrin 8 + S-Adenosyl-L-homocysteine (R07775, EC 2.1.1.289). Catalysed by precorrin-6B C5,15-methyltransferase / cobalt-precorrin-6B C5,C15-methyltransferase: cbiE.
12) Cobalt-precorrin 8 <=> Cobyrinate (R05814, EC 5.4.99.60). Catalysed by precorrin-8X/cobalt-precorrin-8 methylmutase: LV478_06435.
13) Cobyrinate => Cob(II)yrinate a,c diamide. Cobyrinate + 2 L-Glutamine + 2 ATP + 2 H2O <=> Cob(II)yrinate a,c diamide + 2 L-Glutamate + 2 ADP + 2 Orthophosphate (R05815, EC 6.3.5.11). Catalysed by cobyrinic acid a,c-diamide synthase: LV478_06395.

Cobalamin biosynthesis, aerobic, uroporphyrinogen III => precorrin 2 => cobyrinate a,c-diamide (module M00925, partly present)
1) Uroporphyrinogen III => Precorrin 2. Reaction R03194 (cysG), as in step 1 of module M00924.
2) Precorrin 2 => Precorrin 3A. S-Adenosyl-L-methionine + Precorrin 2 <=> S-Adenosyl-L-homocysteine + Precorrin 3A + H+ (R03948, EC 2.1.1.130). Catalysed by precorrin-2/cobalt-factor-2 C20-methyltransferase: LV478_06430.
3) Precorrin 3A => Precorrin 3B. Precorrin 3A + Oxygen + NADH + H+ <=> Precorrin 3B + NAD+ + H2O (R05217, EC 1.14.13.83). Catalysed by precorrin-3B synthase: cobG (LV478_06440).
4) Precorrin 3B => Precorrin 4. S-Adenosyl-L-methionine + Precorrin 3B <=> S-Adenosyl-L-homocysteine + Precorrin 4 (R05180, EC 2.1.1.131). Catalysed by precorrin-3B C17-methyltransferase / cobalt-factor III methyltransferase: cobJ.
5) Precorrin 4 => Precorrin 5. S-Adenosyl-L-methionine + Precorrin 4 <=> S-Adenosyl-L-homocysteine + Precorrin 5 (R05181, EC 2.1.1.133). Catalysed by precorrin-4/cobalt-precorrin-4 C11-methyltransferase: cobM.
6) Precorrin 5 => Precorrin 6X. Reaction R05219. No gene is listed for this step.
7) Precorrin 6X => Precorrin 6Y. Precorrin 6Y + NADP+ <=> Precorrin 6X + NADPH + H+ (R05150, EC 1.3.1.54). Catalysed by precorrin-6A/cobalt-precorrin-6A reductase: LV478_06420.
8) Precorrin 6Y => Precorrin 8X. 2 S-Adenosyl-L-methionine + Precorrin 6Y <=> 2 S-Adenosyl-L-homocysteine + Precorrin 8X + CO2 (R05149, EC 2.1.1.132). Catalysed by precorrin-6B C5,15-methyltransferase / cobalt-precorrin-6B C5,C15-methyltransferase: cbiE.
9) Precorrin 8X <=> Hydrogenobyrinate (R05177, EC 5.4.99.61). Catalysed by precorrin-8X/cobalt-precorrin-8 methylmutase: LV478_06435.
10) Hydrogenobyrinate => Hydrogenobyrinate a,c diamide. Hydrogenobyrinate + 2 L-Glutamine + 2 ATP + 2 H2O <=> Hydrogenobyrinate a,c diamide + 2 Orthophosphate + 2 L-Glutamate + 2 ADP (R05224, EC 6.3.5.9). Catalysed by cobyrinic acid a,c-diamide synthase: LV478_06395.
11) Hydrogenobyrinate a,c diamide => Cob(II)yrinate a,c diamide. Hydrogenobyrinate a,c diamide + Cobalt ion + ATP + H2O <=> Cob(II)yrinate a,c diamide + Orthophosphate + ADP + H+ (R05227, EC 6.6.1.2). Catalysed by cobaltochelatase CobN: cobN (LV478_06445); cobaltochelatase CobS: cobS (LV478_16180); cobaltochelatase CobT: LV478_16185.

Heme biosynthesis, plants and bacteria, glutamate => heme (module M00121, partly present)
1) L-Glutamate => L-Glutamyl-tRNA(Glu). tRNA(Glu) + L-Glutamate + ATP <=> L-Glutamyl-tRNA(Glu) + Diphosphate + AMP (R05578, EC 6.1.1.17). Catalysed by glutamyl-tRNA synthetase: gltX (LV478_03270), gltX (LV478_08335).
2) L-Glutamyl-tRNA(Glu) => (S)-4-Amino-5-oxopentanoate. Reaction R04109. No gene is listed for this step.
3) (S)-4-Amino-5-oxopentanoate => 5-Aminolevulinate. Reaction R02272. No gene is listed for this step.
4) 5-Aminolevulinate => Porphobilinogen. 2 5-Aminolevulinate <=> Porphobilinogen + 2 H2O (R00036, EC 4.2.1.24). Catalysed by porphobilinogen synthase: hemB (LV478_15915).
5) Porphobilinogen => Hydroxymethylbilane. 4 Porphobilinogen + H2O <=> Hydroxymethylbilane + 4 Ammonia (R00084, EC 2.5.1.61). Catalysed by hydroxymethylbilane synthase: hemC (LV478_08840).
6) Hydroxymethylbilane => Uroporphyrinogen III. Hydroxymethylbilane <=> Uroporphyrinogen III + H2O (R03165, EC 4.2.1.75). Catalysed by uroporphyrinogen-III synthase: LV478_08845.
7) Uroporphyrinogen III => Coproporphyrinogen III. Uroporphyrinogen III <=> Coproporphyrinogen III + 4 CO2 (R03197, EC 4.1.1.37). Catalysed by uroporphyrinogen decarboxylase: hemE (LV478_05600).
8) Coproporphyrinogen III => Protoporphyrinogen IX. Coproporphyrinogen III + Oxygen <=> Protoporphyrinogen IX + 2 CO2 + 2 H2O (R03220, EC 1.3.3.3). Catalysed by coproporphyrinogen III oxidase: hemF (LV478_08885). Alternatively: Coproporphyrinogen III + 2 S-Adenosyl-L-methionine <=> Protoporphyrinogen IX + 2 CO2 + 2 L-Methionine + 2 5'-Deoxyadenosine (R06895, EC 1.3.98.3). Catalysed by oxygen-independent coproporphyrinogen III oxidase: hemN (LV478_05645).
9) Protoporphyrinogen IX => Protoporphyrin. Protoporphyrinogen IX + 3 Acceptor <=> Protoporphyrin + 3 Reduced acceptor (R12605, EC 1.3.99.-). Catalysed by protoporphyrinogen IX oxidase: hemJ (LV478_05590).
10) Protoporphyrin => Heme. Protoporphyrin + Fe2+ <=> Heme + 2 H+ (R00310, EC 4.98.1.1). Catalysed by protoporphyrin/coproporphyrin ferrochelatase: hemH (LV478_06030).

Further reactions
* Coproporphyrin III => Fe-coproporphyrin III. Fe-coproporphyrin III + 2 H+ <=> Coproporphyrin III + Fe2+ (R11329, EC 4.99.1.9). Catalysed by protoporphyrin/coproporphyrin ferrochelatase: hemH.
* Glycine => 5-Aminolevulinate. Succinyl-CoA + Glycine <=> 5-Aminolevulinate + CoA + CO2 (R00830, EC 2.3.1.37). Catalysed by 5-aminolevulinate synthase: hemA (LV478_07975).
* Sirohydrochlorin => Siroheme. Siroheme + 2 H+ <=> Fe2+ + Sirohydrochlorin (R02864, EC 4.99.1.4). Catalysed by uroporphyrin-III C-methyltransferase / precorrin-2 dehydrogenase / sirohydrochlorin ferrochelatase: cysG.
* Cob(I)yrinate a,c diamide => Adenosyl cobyrinate a,c diamide. Cob(I)yrinate a,c diamide + ATP <=> Adenosyl cobyrinate a,c diamide + Triphosphate (R05220, EC 2.5.1.17). Catalysed by cob(I)alamin adenosyltransferase: LV478_17335; cob(I)alamin adenosyltransferase: cobO.
* Uroporphyrinogen I => Coproporphyrinogen I. Uroporphyrinogen I <=> Coproporphyrinogen I + 4 CO2 (R04972, EC 4.1.1.37). Catalysed by uroporphyrinogen decarboxylase: hemE.
* Fe2+ => Fe3+. Oxygen + 4 Fe2+ + 4 H+ <=> 4 Fe3+ + 2 H2O (R00078, EC 1.16.3.1). Catalysed by bacterioferritin: LV478_08015, bfr (LV478_12260), bfr (LV478_16320).
* Heme => Heme O. Heme + H2O + trans,trans-Farnesyl diphosphate <=> Heme O + Diphosphate (R07411, EC 2.5.1.141). Catalysed by heme o synthase: cyoE (LV478_08765).
* Heme O => Heme A. Heme O + H2O + 2 Acceptor <=> Heme A + 2 Reduced acceptor (R07412, EC 1.17.99.9). Catalysed by heme a synthase: LV478_06045.
* Cob(I)alamin => Cobamide coenzyme. ATP + Cob(I)alamin <=> Triphosphate + Cobamide coenzyme (R01492, EC 2.5.1.17). Catalysed by cob(I)alamin adenosyltransferase: LV478_17335; cob(I)alamin adenosyltransferase: cobO.
* Cobinamide => Adenosyl cobinamide. ATP + Cobinamide <=> Triphosphate + Adenosyl cobinamide (R07268, EC 2.5.1.17). Catalysed by cob(I)alamin adenosyltransferase: LV478_17335; cob(I)alamin adenosyltransferase: cobO.

Modules complete in this genome
* Cobalamin biosynthesis, cobyrinate a,c-diamide => cobalamin (M00122)
